Organism: Rothia nasimurium. Proteins placed by automatic annotation (unreviewed entries).

Sub-pathway: sirohydrochlorin from precorrin-2
Step 1 of 1: precorrin-2 dehydrogenase (EC 1.3.1.76). Genes: A7979_01075 (A0A1Y1RQQ0)
  precorrin-2 + NAD(+) = sirohydrochlorin + NADH + 2 H(+) [RHEA:15613]

Pathway: siroheme biosynthesis (porphyrin-containing compound metabolism) in Rothia nasimurium.
